beta-Lactam resistance - Paraflavitalea soli
KEGG pathway pseg01501
Organism: Paraflavitalea soli (Prokaryotes > Bacteria > Bacteroidota > Paraflavitalea)
Projected from a reference pathway through KEGG orthologs, so not all of it need apply to this organism.
Class: Human Diseases > Drug resistance: antimicrobial

[Interactions and regulation (reference wiring, genes placed by orthology)]
* D3H65_24790 [nagZ] indirectly inhibits D3H65_13775 [blaI] group (D3H65_13775 [blaI], D3H65_15505 [blaI], D3H65_15620 [blaI], D3H65_16055 [blaI], D3H65_17310 [blaI], D3H65_00460 [blaI], D3H65_20145 [blaI], D3H65_13430 [blaI]).
* D3H65_13775 [blaI] group represses expression of D3H65_23030 [penP]/D3H65_00300 [penP].
* D3H65_31295 [acrR] represses expression of D3H65_16710 [acrA] group (D3H65_16710 [acrA], D3H65_24690 [acrA], D3H65_12315 [acrA], D3H65_15545 [acrA], D3H65_29485 [acrA], D3H65_01925 [acrA], D3H65_29465 [acrA], D3H65_20335 [acrA], D3H65_00620 [acrA], D3H65_09270 [acrA]), D3H65_24695 [acrB]/D3H65_12320 [acrB] and D3H65_15535 [oprM] group (D3H65_15535 [oprM], D3H65_16700 [oprM], D3H65_24700 [oprM], D3H65_01935 [oprM]).
* D3H65_23030 [penP]/D3H65_00300 [penP] inhibits beta-Lactam antibiotics.
* beta-Lactam antibiotics inhibits D3H65_32065 [mrcA], mrdA, D3H65_28535 [ftsI] and the complex of D3H65_24695 [acrB]/D3H65_12320 [acrB] + D3H65_16710 [acrA] group + D3H65_13280 [tolC] group (D3H65_13280 [tolC], D3H65_31115 [tolC], D3H65_26060 [tolC], D3H65_08085 [tolC], D3H65_11790 [tolC], D3H65_12325 [tolC], D3H65_00625 [tolC], D3H65_03070 [tolC], D3H65_09280 [tolC], D3H65_29455 [tolC], D3H65_20325 [tolC], D3H65_15535 [oprM], D3H65_16700 [oprM], D3H65_24700 [oprM], D3H65_01935 [oprM]).
* beta-Lactam antibiotics activates D3H65_13785 [blaR1] group (D3H65_13785 [blaR1], D3H65_15500 [blaR1], D3H65_17305 [blaR1], D3H65_16060 [blaR1], D3H65_13435 [blaR1], D3H65_20135 [blaR1], D3H65_13780 [blaR1], D3H65_32505 [blaR1], D3H65_15615 [blaR1], D3H65_20140 [blaR1]).
* D3H65_13785 [blaR1] group inhibits D3H65_13775 [blaI] group.
* bla inhibits beta-Lactam antibiotics.

[Genes]
* D3H65_24790: serine hydrolase [K01207; EC 3.2.1.52]
* D3H65_13785: hypothetical protein [K02172]
* D3H65_15500: hypothetical protein [K02172]
* D3H65_17305: hypothetical protein [K02172]
* D3H65_16060: hypothetical protein [K02172]
* D3H65_13435: hypothetical protein [K02172]
* D3H65_20135: hypothetical protein [K02172]
* D3H65_13780: hypothetical protein [K02172]
* D3H65_32505: hypothetical protein [K02172]
* D3H65_15615: peptidase M56, BlaR1 [K02172]
* D3H65_20140: hypothetical protein [K02172]
* D3H65_13775: BlaI/MecI/CopY family transcriptional regulator [K02171]
* D3H65_15505: BlaI/MecI/CopY family transcriptional regulator [K02171]
* D3H65_15620: BlaI/MecI/CopY family transcriptional regulator [K02171]
* D3H65_16055: BlaI/MecI/CopY family transcriptional regulator [K02171]
* D3H65_17310: BlaI/MecI/CopY family transcriptional regulator [K02171]
* D3H65_00460: BlaI/MecI/CopY family transcriptional regulator [K02171]
* D3H65_20145: BlaI/MecI/CopY family transcriptional regulator [K02171]
* D3H65_13430: BlaI/MecI/CopY family transcriptional regulator [K02171]
* D3H65_23030: serine hydrolase [K17836; EC 3.5.2.6]
* D3H65_00300: serine hydrolase [K17836; EC 3.5.2.6]
* D3H65_31295: TetR/AcrR family transcriptional regulator [K18136]
* D3H65_16710: efflux RND transporter periplasmic adaptor subunit [K03585]
* D3H65_24690: efflux RND transporter periplasmic adaptor subunit [K03585]
* D3H65_12315: efflux RND transporter periplasmic adaptor subunit [K03585]
* D3H65_15545: efflux RND transporter periplasmic adaptor subunit [K03585]
* D3H65_29485: efflux RND transporter periplasmic adaptor subunit [K03585]
* D3H65_01925: efflux RND transporter periplasmic adaptor subunit [K03585]
* D3H65_29465: efflux RND transporter periplasmic adaptor subunit [K03585]
* D3H65_20335: efflux RND transporter periplasmic adaptor subunit [K03585]
* D3H65_00620: efflux RND transporter periplasmic adaptor subunit [K03585]
* D3H65_09270: efflux RND transporter periplasmic adaptor subunit [K03585]
* D3H65_24695: efflux RND transporter permease subunit [K18138]
* D3H65_12320: efflux RND transporter permease subunit [K18138]
* D3H65_15535: efflux transporter outer membrane subunit [K18139]
* D3H65_16700: TolC family protein [K18139]
* D3H65_24700: TolC family protein [K18139]
* D3H65_01935: efflux transporter outer membrane subunit [K18139]
* D3H65_13280: TolC family protein [K12340]
* D3H65_31115: TolC family protein [K12340]
* D3H65_26060: TolC family protein [K12340]
* D3H65_08085: TolC family protein [K12340]
* D3H65_11790: TolC family protein [K12340]
* D3H65_12325: TolC family protein [K12340]
* D3H65_00625: TolC family protein [K12340]
* D3H65_03070: TolC family protein [K12340]
* D3H65_09280: TolC family protein [K12340]
* D3H65_29455: TolC family protein [K12340]
* D3H65_20325: TolC family protein [K12340]
* D3H65_32065: penicillin-binding protein [K05366; EC 2.4.99.28, 3.4.16.4]
* mrdA (D3H65_26135): penicillin-binding protein 2 [K05515; EC 3.4.16.4]
* mrdA (D3H65_26145): penicillin-binding protein 2 [K05515; EC 3.4.16.4]
* D3H65_28535: PASTA domain-containing protein [K03587; EC 3.4.16.4]
* bla (D3H65_21305): subclass B1 metallo-beta-lactamase [K17837; EC 3.5.2.6]

[Modules complete in this genome]
* beta-Lactam resistance, Bla system (M00627)
